A KEGG organism pathway
Organism: Moschus berezovskii (Chinese forest musk deer) (Eukaryotes > Animals > Mammals > Artiodactyla)
Derived from the reference map by orthology, which does not show that the pathway is active here.

## Genes
- POP1 (129560275): ribonucleases P/MRP protein subunit POP1 [K01164; EC 3.1.26.5]
- 129549539: 18S ribosomal RNA [K01979]
- 129538926: large subunit 5.8S ribosomal RNA [K01986]
- CSNK2A2 (129547060): casein kinase II subunit alpha' [K03097; EC 2.7.11.1]
- CSNK2A1 (129561950): casein kinase II subunit alpha [K03097; EC 2.7.11.1]
- CSNK2B (129543628): casein kinase II subunit beta [K03115]
- EIF6 (129562833): translation initiation factor 6 [K03264]
- POP5 (129542274): ribonuclease P/MRP protein subunit POP5 [K03537; EC 3.1.26.5]
- POP4 (129546923): ribonuclease P protein subunit p29 isoform X1 [K03538; EC 3.1.26.5]
- RPP30 (129555551): ribonuclease P protein subunit p30 [K03539; EC 3.1.26.5]
- DROSHA (129553345): ribonuclease 3 isoform X1 [K03685; EC 3.1.26.3]
- GTPBP4 (129559819): nucleolar GTP-binding protein [K06943]
- RIOK1 (129543834): LOW QUALITY PROTEIN: serine/threonine-protein kinase RIO1 [K07178; EC 2.7.11.1]
- 129541092: LOW QUALITY PROTEIN: serine/threonine-protein kinase RIO2-like [K07179; EC 2.7.11.1]
- RIOK2 (129559114): serine/threonine-protein kinase RIO2 [K07179; EC 2.7.11.1]
- NMD3 (129545851): 60S ribosomal export protein NMD3 [K07562]
- RAN (129542676): GTP-binding nuclear protein Ran [K07936]
- 129552384: GTP-binding nuclear protein Ran-like [K07936]
- 129557378: GTP-binding nuclear protein Ran-like [K07936]
- RCL1 (129557604): RNA 3'-terminal phosphate cyclase-like protein [K11108]
- 129557931: H/ACA ribonucleoprotein complex subunit 1 [K11128]
- GAR1 (129561972): H/ACA ribonucleoprotein complex subunit 1 [K11128]
- NHP2 (129558236): H/ACA ribonucleoprotein complex subunit 2 [K11129]
- DKC1 (129564369): H/ACA ribonucleoprotein complex subunit 4 [K11131; EC 5.4.99.-]
- NOB1 (129546947): RNA-binding protein NOB1 [K11883]
- XRN1 (129546931): 5'-3' exoribonuclease 1 isoform X1 [K12618; EC 3.1.13.-]
- XRN2 (129559228): 5'-3' exoribonuclease 2 isoform X1 [K12619; EC 3.1.13.-]
- SNU13 (129536820): U4/U6 small nuclear ribonucleoprotein SNU13 [K12845]
- REXO2 (129554351): oligoribonuclease, mitochondrial [K13288; EC 3.1.-.-]
- 129534941: nuclear RNA export factor 3-like [K14284]
- 129535139: nuclear RNA export factor 3-like [K14284]
- 129535176: nuclear RNA export factor 3-like [K14284]
- NXF1 (129548844): nuclear RNA export factor 1 [K14284]
- 129563963: nuclear RNA export factor 2-like [K14284]
- 129563974: nuclear RNA export factor 3-like [K14284]
- 129563977: LOW QUALITY PROTEIN: nuclear RNA export factor 3-like [K14284]
- NXT2 (129535095): NTF2-related export protein 2 [K14285]
- NXT1 (129559278): NTF2-related export protein 1 [K14285]
- XPO1 (129539158): exportin-1 [K14290]
- 129544881: small nucleolar RNA U3 [K14483]
- 129544882: small nucleolar RNA U3 [K14483]
- NAT10 (129554742): N-acetyltransferase 10 [K14521; EC 2.3.1.-]
- RPP38 (129558259): ribonuclease P protein subunit p38 [K14523; EC 3.1.26.5]
- RPP25 (129550126): ribonuclease P protein subunit p25 [K14525; EC 3.1.26.5]
- RPP25L (129556958): ribonuclease P protein subunit p25-like protein [K14525; EC 3.1.26.5]
- POP7 (129545676): ribonuclease P protein subunit p20 [K14527; EC 3.1.26.5]
- RPP40 (129543588): ribonuclease P protein subunit p40 [K14530; EC 3.1.26.5]
- EFL1 (129550335): ribosome assembly protein 1 [K14536; EC 3.6.5.-]
- GNL2 (129541030): nuclear GTP-binding protein [K14537]
- GNL3 (129547916): nuclear GTP-binding protein [K14538]
- GNL3L (129564263): nuclear GTP-binding protein [K14538]
- LSG1 (129544228): large subunit GTPase 1 [K14539; EC 3.6.1.-]
- NOL6 (129556942): U3 small nucleolar RNA-associated protein 22 [K14544]
- RRP7A (129536757): ribosomal RNA-processing protein 7 [K14545]
- WDR43 (129539354): U3 small nucleolar RNA-associated protein 5 [K14546]
- 129560798: U3 small nucleolar RNA-associated protein 5 [K14546]
- UTP4 (129546964): U3 small nucleolar RNA-associated protein 4 [K14548]
- 129555494: U3 small nucleolar RNA-associated protein 4 [K14548]
- UTP15 (129553176): U3 small nucleolar RNA-associated protein 15 [K14549]
- HEATR1 (129555846): U3 small nucleolar RNA-associated protein 10 [K14550]
- WDR75 (129538156): NET1-associated nuclear protein 1 (U3 small nucleolar RNA-associated protein 17) [K14552]
- UTP18 (129544246): U3 small nucleolar RNA-associated protein 18 [K14553]
- WDR36 (129559018): U3 small nucleolar RNA-associated protein 21 [K14554]
- TBL3 (129545251): U3 small nucleolar RNA-associated protein 13 [K14555]
- WDR3 (129541634): U3 small nucleolar RNA-associated protein 12 [K14556]
- UTP6 (129540403): U3 small nucleolar RNA-associated protein 6 [K14557]
- PWP2 (129548366): periodic tryptophan protein 2 [K14558]
- MPHOSPH10 (129550370): U3 small nucleolar RNA-associated protein MPP10 [K14559]
- 129537116: U3 small nucleolar ribonucleoprotein protein IMP3 [K14560]
- IMP3 (129550438): U3 small nucleolar ribonucleoprotein protein IMP3 [K14560]
- IMP4 (129537667): U3 small nucleolar ribonucleoprotein protein IMP4 [K14561]
- TCOF1 (129558474): Treacher Collins syndrome protein [K14562]
- FBL (129546823): rRNA 2'-O-methyltransferase fibrillarin [K14563; EC 2.1.1.-]
- FBLL1 (129558782): rRNA 2'-O-methyltransferase fibrillarin [K14563; EC 2.1.1.-]
- NOP56 (129560622): nucleolar protein 56 [K14564]
- NOP58 (129537994): nucleolar protein 58 [K14565]
- FCF1 (129562493): U3 small nucleolar RNA-associated protein 24 [K14566]
- UTP14A (129534847): U3 small nucleolar RNA-associated protein 14 [K14567]
- 129562889: U3 small nucleolar RNA-associated protein 14 [K14567]
- EMG1 (129535796): ribosomal RNA small subunit methyltransferase NEP1 [K14568; EC 2.1.1.260]
- 129549679: ribosome biogenesis protein BMS1 [K14569]
- BMS1 (129555835): ribosome biogenesis protein BMS1 [K14569]
- REXO5 (129545430): RNA exonuclease [K14570; EC 3.1.-.-]
- REXO1 (129559042): RNA exonuclease [K14570; EC 3.1.-.-]
- NVL (129551648): ribosome biogenesis ATPase [K14571]
- MDN1 (129560699): midasin [K14572]
- RBM28 (129552621): nucleolar protein 4 [K14573]
- SBDS (129545593): ribosome maturation protein SDO1 [K14574]
- AFG2A (129542400): ATPase family gene 2 protein homolog A [K14575]

This pathway is Ribosome biogenesis in eukaryotes - Moschus berezovskii (Chinese forest musk deer).
KEGG pathway mbez03008
Class: Genetic Information Processing > Translation
